Organism: Oryza sativa ssp. japonica
Source: MapMan bin assignment (PLAZA 5.0)

Acetolactate synthase complex (6):
- LOC4329938 (acetolactate synthase small subunit 1, chloroplastic)
- LOC4329450 (acetolactate synthase 1, chloroplastic-like)
- Os11g0256050
- LOC4350218 (acetolactate synthase small subunit 1, chloroplastic)
- LOC4335672 (probable acetolactate synthase 2, chloroplastic)
- Os02g0608600

Reductoisomerase (2):
- LOC4325375 (ketol-acid reductoisomerase, chloroplastic-like)
- LOC4339677 (ketol-acid reductoisomerase, chloroplastic-like)

Dehydratase (1):
LOC4346318

Valine/leucine/isoleucine aminotransferase (5):
LOC4331322, LOC4332151, LOC4336645, LOC4339583, Os10g0549500

Leucine (5):
LOC4333613 LOC4349745 LOC4351460 LOC4330192 LOC4328147

MapMan bin: Amino acid metabolism > biosynthesis > pyruvate family > pyruvate-derived amino acids
Identifier: 4.1.3.2
Parent bin: Amino acid metabolism > biosynthesis > pyruvate family
Child terms with annotated genes: Amino acid metabolism > biosynthesis > pyruvate family > pyruvate-derived amino acids > acetolactate synthase complex (6); Amino acid metabolism > biosynthesis > pyruvate family > pyruvate-derived amino acids > ketol-acid reductoisomerase (2); Amino acid metabolism > biosynthesis > pyruvate family > pyruvate-derived amino acids > dihydroxy-acid dehydratase (1); Amino acid metabolism > biosynthesis > pyruvate family > pyruvate-derived amino acids > valine/leucine/isoleucine aminotransferase (5); Amino acid metabolism > biosynthesis > pyruvate family > pyruvate-derived amino acids > leucine (5)
